Tetrahydrofolate interconversion in Halanaerobium saccharolyticum subsp. saccharolyticum DSM 6643

Class: One-carbon metabolism. Proteins placed by automatic annotation (unreviewed entries).

Member: glycine hydroxymethyltransferase (EC 2.1.2.1). Genes: glyA (HSACCH_02127, M5E3U2)
  (6R)-5,10-methylene-5,6,7,8-tetrahydrofolate + glycine + H2O = (6S)-5,6,7,8-tetrahydrofolate + L-serine [RHEA:15481]
Member: methylenetetrahydrofolate reductase (NADH) (EC 1.5.1.54); methylenetetrahydrofolate reductase [NAD(P)H] (EC 1.5.1.20). Genes: HSACCH_00468 (M5DYX9)
  (6S)-5-methyl-5,6,7,8-tetrahydrofolate + NAD(+) = (6R)-5,10-methylene-5,6,7,8-tetrahydrofolate + NADH + H(+) [RHEA:19821]
Member: formate--tetrahydrofolate ligase (EC 6.3.4.3). Genes: fhs (HSACCH_00049, M5DXQ0)
  (6S)-5,6,7,8-tetrahydrofolate + formate + ATP = (6R)-10-formyltetrahydrofolate + ADP + phosphate [RHEA:20221]
Member: methenyltetrahydrofolate cyclohydrolase (EC 3.5.4.9); methylenetetrahydrofolate dehydrogenase (NADP(+)) (EC 1.5.1.5). Genes: folD (HSACCH_00244, M5DY53)
  (6R)-5,10-methenyltetrahydrofolate + H2O = (6R)-10-formyltetrahydrofolate + H(+) [RHEA:23700]
  (6R)-5,10-methylene-5,6,7,8-tetrahydrofolate + NADP(+) = (6R)-5,10-methenyltetrahydrofolate + NADPH [RHEA:22812]
